Ciclev10021287m.g targets
Citrus clementina, PlantRegMap

Method: promoter scan with the factor's binding motif, no further support

Genes with the motif in their promoter (381):
Ciclev10027274m.g, Ciclev10005196m.g, Ciclev10004456m.g, Ciclev10006972m.g, Ciclev10028356m.g, Ciclev10011169m.g, Ciclev10030201m.g, Ciclev10019589m.g, Ciclev10002611m.g, Ciclev10001735m.g, Ciclev10028857m.g, Ciclev10007706m.g, Ciclev10018308m.g, Ciclev10006067m.g, Ciclev10033668m.g, Ciclev10018160m.g, Ciclev10022412m.g, Ciclev10023138m.g, Ciclev10024213m.g, Ciclev10000781m.g, Ciclev10017190m.g, Ciclev10029451m.g, Ciclev10033699m.g, Ciclev10003849m.g, Ciclev10001840m.g,
Ciclev10009569m.g, Ciclev10032648m.g, Ciclev10029872m.g, Ciclev10001965m.g, Ciclev10002650m.g, Ciclev10006705m.g, Ciclev10010716m.g, Ciclev10003457m.g, Ciclev10010560m.g, Ciclev10014811m.g, Ciclev10003259m.g, Ciclev10002850m.g, Ciclev10012224m.g, Ciclev10027549m.g, Ciclev10033145m.g, Ciclev10027325m.g, Ciclev10015642m.g, Ciclev10003506m.g, Ciclev10028085m.g, Ciclev10021287m.g, Ciclev10010531m.g, Ciclev10010330m.g, Ciclev10009527m.g, Ciclev10032088m.g, Ciclev10012619m.g,
Ciclev10021502m.g, Ciclev10029833m.g, Ciclev10012857m.g, Ciclev10009281m.g, Ciclev10032918m.g, Ciclev10017830m.g, Ciclev10031530m.g, Ciclev10012292m.g, Ciclev10023690m.g, Ciclev10001993m.g, Ciclev10029445m.g, Ciclev10027362m.g, Ciclev10017400m.g, Ciclev10010706m.g, Ciclev10007841m.g, Ciclev10011391m.g, Ciclev10013547m.g, Ciclev10016727m.g, Ciclev10000487m.g, Ciclev10001412m.g, Ciclev10015668m.g, Ciclev10004786m.g, Ciclev10016782m.g, Ciclev10003336m.g, Ciclev10030744m.g,
Ciclev10030931m.g, Ciclev10014316m.g, Ciclev10017447m.g, Ciclev10001108m.g, Ciclev10022673m.g, Ciclev10013590m.g, Ciclev10001032m.g, Ciclev10022130m.g, Ciclev10014071m.g, Ciclev10007338m.g, Ciclev10019359m.g, Ciclev10029811m.g, Ciclev10022799m.g, Ciclev10012953m.g, Ciclev10006429m.g, Ciclev10016692m.g, Ciclev10014888m.g, Ciclev10033533m.g, Ciclev10007633m.g, Ciclev10021191m.g, Ciclev10018204m.g, Ciclev10030225m.g, Ciclev10026899m.g, Ciclev10020955m.g, Ciclev10008907m.g,
Ciclev10033692m.g, Ciclev10006135m.g, Ciclev10026366m.g, Ciclev10016863m.g, Ciclev10032470m.g, Ciclev10004803m.g, Ciclev10010068m.g, Ciclev10024981m.g, Ciclev10010651m.g, Ciclev10003879m.g, Ciclev10023908m.g, Ciclev10024791m.g, Ciclev10016008m.g, Ciclev10023108m.g, Ciclev10025026m.g, Ciclev10024308m.g, Ciclev10018941m.g, Ciclev10003190m.g, Ciclev10029369m.g, Ciclev10018796m.g, Ciclev10032949m.g, Ciclev10026072m.g, Ciclev10011324m.g, Ciclev10001120m.g, Ciclev10027548m.g,
Ciclev10007066m.g, Ciclev10018111m.g, Ciclev10032587m.g, Ciclev10010594m.g, Ciclev10015820m.g, Ciclev10015255m.g, Ciclev10029224m.g, Ciclev10032639m.g, Ciclev10029437m.g, Ciclev10007894m.g, Ciclev10025584m.g, Ciclev10013735m.g, Ciclev10017362m.g, Ciclev10027981m.g, Ciclev10031016m.g, Ciclev10015647m.g, Ciclev10013218m.g, Ciclev10030882m.g, Ciclev10002696m.g, Ciclev10024588m.g, Ciclev10010727m.g, Ciclev10033956m.g, Ciclev10019303m.g, Ciclev10017555m.g, Ciclev10003280m.g,
Ciclev10020096m.g, Ciclev10013026m.g, Ciclev10008034m.g, Ciclev10017397m.g, Ciclev10003526m.g, Ciclev10016919m.g, Ciclev10005485m.g, Ciclev10002181m.g, Ciclev10002585m.g, Ciclev10016912m.g, Ciclev10029365m.g, Ciclev10018378m.g, Ciclev10011633m.g, Ciclev10020018m.g, Ciclev10002007m.g, Ciclev10026746m.g, Ciclev10014640m.g, Ciclev10003939m.g, Ciclev10018326m.g, Ciclev10003125m.g, Ciclev10016240m.g, Ciclev10002746m.g, Ciclev10001996m.g, Ciclev10010769m.g, Ciclev10021112m.g,
Ciclev10027557m.g, Ciclev10014979m.g, Ciclev10016167m.g, Ciclev10018056m.g, Ciclev10026308m.g, Ciclev10012043m.g, Ciclev10007741m.g, Ciclev10002916m.g, Ciclev10015622m.g, Ciclev10011260m.g, Ciclev10003649m.g, Ciclev10032535m.g, Ciclev10006092m.g, Ciclev10022709m.g, Ciclev10018516m.g, Ciclev10031088m.g, Ciclev10023591m.g, Ciclev10011054m.g, Ciclev10029988m.g, Ciclev10023597m.g, Ciclev10007657m.g, Ciclev10002895m.g, Ciclev10007097m.g, Ciclev10012290m.g, Ciclev10007583m.g,
Ciclev10007859m.g, Ciclev10018929m.g, Ciclev10023060m.g, Ciclev10000296m.g, Ciclev10018766m.g, Ciclev10024058m.g, Ciclev10003544m.g, Ciclev10000756m.g, Ciclev10000926m.g, Ciclev10012877m.g, Ciclev10003202m.g, Ciclev10029465m.g, Ciclev10023642m.g, Ciclev10022431m.g, Ciclev10020147m.g, Ciclev10031893m.g, Ciclev10033351m.g, Ciclev10027026m.g, Ciclev10028531m.g, Ciclev10033760m.g, Ciclev10007267m.g, Ciclev10019038m.g, Ciclev10012109m.g, Ciclev10023722m.g, Ciclev10028156m.g,
Ciclev10025845m.g, Ciclev10031371m.g, Ciclev10029823m.g, Ciclev10014955m.g, Ciclev10011057m.g, Ciclev10029453m.g, Ciclev10004313m.g, Ciclev10033341m.g, Ciclev10027581m.g, Ciclev10011623m.g, Ciclev10000688m.g, Ciclev10031879m.g, Ciclev10003055m.g, Ciclev10015934m.g, Ciclev10003298m.g, Ciclev10005884m.g, Ciclev10023184m.g, Ciclev10006909m.g, Ciclev10001645m.g, Ciclev10025974m.g, Ciclev10031311m.g, Ciclev10020262m.g, Ciclev10010843m.g, Ciclev10002584m.g, Ciclev10029495m.g,
Ciclev10011410m.g, Ciclev10003612m.g, Ciclev10027497m.g, Ciclev10016385m.g, Ciclev10030928m.g, Ciclev10017262m.g, Ciclev10029874m.g, Ciclev10015385m.g, Ciclev10033503m.g, Ciclev10024600m.g, Ciclev10018268m.g, Ciclev10005743m.g, Ciclev10008623m.g, Ciclev10007305m.g, Ciclev10031994m.g, Ciclev10014153m.g, Ciclev10029428m.g, Ciclev10006241m.g, Ciclev10016102m.g, Ciclev10005534m.g, Ciclev10024255m.g, Ciclev10002776m.g, Ciclev10033622m.g, Ciclev10025475m.g, Ciclev10010601m.g,
Ciclev10015214m.g, Ciclev10028652m.g, Ciclev10010613m.g, Ciclev10030569m.g, Ciclev10000316m.g, Ciclev10020225m.g, Ciclev10003791m.g, Ciclev10014994m.g, Ciclev10022212m.g, Ciclev10031858m.g, Ciclev10016124m.g, Ciclev10027538m.g, Ciclev10003690m.g, Ciclev10026643m.g, Ciclev10017401m.g, Ciclev10032931m.g, Ciclev10028502m.g, Ciclev10005682m.g, Ciclev10012845m.g, Ciclev10012682m.g, Ciclev10020718m.g, Ciclev10001563m.g, Ciclev10013591m.g, Ciclev10011980m.g, Ciclev10006698m.g,
Ciclev10003063m.g, Ciclev10027943m.g, Ciclev10012758m.g, Ciclev10018528m.g, Ciclev10023464m.g, Ciclev10030198m.g, Ciclev10007093m.g, Ciclev10030040m.g, Ciclev10013405m.g, Ciclev10011684m.g, Ciclev10016395m.g, Ciclev10012549m.g, Ciclev10001283m.g, Ciclev10011939m.g, Ciclev10009975m.g, Ciclev10030743m.g, Ciclev10006949m.g, Ciclev10003400m.g, Ciclev10013917m.g, Ciclev10008617m.g, Ciclev10009402m.g, Ciclev10018419m.g, Ciclev10030505m.g, Ciclev10025009m.g, Ciclev10001295m.g,
Ciclev10016285m.g, Ciclev10007850m.g, Ciclev10011186m.g, Ciclev10016592m.g, Ciclev10005195m.g, Ciclev10022115m.g, Ciclev10000924m.g, Ciclev10002532m.g, Ciclev10004372m.g, Ciclev10003186m.g, Ciclev10009114m.g, Ciclev10013710m.g, Ciclev10026207m.g, Ciclev10012964m.g, Ciclev10024664m.g, Ciclev10020133m.g, Ciclev10014974m.g, Ciclev10026683m.g, Ciclev10012227m.g, Ciclev10034000m.g, Ciclev10005076m.g, Ciclev10003689m.g, Ciclev10013417m.g, Ciclev10021778m.g, Ciclev10000433m.g,
Ciclev10029537m.g, Ciclev10012053m.g, Ciclev10031165m.g, Ciclev10019462m.g, Ciclev10021279m.g, Ciclev10008822m.g, Ciclev10017733m.g, Ciclev10002859m.g, Ciclev10005403m.g, Ciclev10011108m.g, Ciclev10003438m.g, Ciclev10020358m.g, Ciclev10010482m.g, Ciclev10023029m.g, Ciclev10004635m.g, Ciclev10024564m.g, Ciclev10023593m.g, Ciclev10012685m.g, Ciclev10009172m.g, Ciclev10025417m.g, Ciclev10016707m.g, Ciclev10010206m.g, Ciclev10028640m.g, Ciclev10024883m.g, Ciclev10029753m.g,
Ciclev10009902m.g, Ciclev10014144m.g, Ciclev10029251m.g, Ciclev10019950m.g, Ciclev10004335m.g, Ciclev10024525m.g
